A KEGG organism pathway
Organism: Caldicellulosiruptor changbaiensis (Prokaryotes > Bacteria > other Bacillota > Caldicellulosiruptor)
Projected from a reference pathway through KEGG orthologs, so not all of it need apply to this organism.

Reactions:
- Propanoyl-CoA => 2-Oxobutanoate. 2 Oxidized ferredoxin + 2-Oxobutanoate + CoA <=> 2 Reduced ferredoxin + Propanoyl-CoA + CO2 + 2 H+ (R01199, EC 1.2.7.1). Catalysed by pyruvate ferredoxin oxidoreductase alpha subunit: porA (ELD05_04330), ELD05_04860; pyruvate ferredoxin oxidoreductase beta subunit: ELD05_04335; pyruvate ferredoxin oxidoreductase delta subunit: ELD05_04325; pyruvate ferredoxin oxidoreductase gamma subunit: ELD05_04320, ELD05_04855.
- Propanoyl phosphate <=> Propanoyl-CoA. Propanoyl-CoA + Orthophosphate <=> Propanoyl phosphate + CoA (R00921, EC 2.3.1.8). Catalysed by phosphate acetyltransferase: ELD05_05945.
- Thiamin diphosphate + 2-Oxobutanoate => 2-(alpha-Hydroxypropyl)thiamine diphosphate. 2-Oxobutanoate + Thiamin diphosphate <=> 2-(alpha-Hydroxypropyl)thiamine diphosphate + CO2 (R10996, EC 1.2.4.4). Catalysed by 2-oxoisovalerate dehydrogenase E1 component: ELD05_10550.
- 2-(alpha-Hydroxypropyl)thiamine diphosphate + Enzyme N6-(lipoyl)lysine <=> Enzyme N6-(S-propyldihydrolipoyl)lysine + Thiamin diphosphate (R10997, EC 1.2.4.4). Catalysed by 2-oxoisovalerate dehydrogenase E1 component: ELD05_10550.
- Enzyme N6-(dihydrolipoyl)lysine => Enzyme N6-(lipoyl)lysine. Enzyme N6-(dihydrolipoyl)lysine + NAD+ <=> Enzyme N6-(lipoyl)lysine + NADH + H+ (R07618, EC 1.8.1.4). Catalysed by dihydrolipoyl dehydrogenase: lpdA (ELD05_10555).
- Propanoate <=> Propanoyl phosphate. ATP + Propanoate <=> ADP + Propanoyl phosphate (R01353, EC 2.7.2.1). Catalysed by acetate kinase: ELD05_05950.
- beta-Alanine <=> 3-Oxopropanoate. beta-Alanine + 2-Oxoglutarate <=> 3-Oxopropanoate + L-Glutamate (R00908, EC 2.6.1.120, 2.6.1.19). Catalysed by 4-aminobutyrate aminotransferase / (S)-3-amino-2-methylpropionate transaminase / 5-aminovalerate transaminase: ELD05_12245; beta-alanine---2-oxoglutarate transaminase: ELD05_01765.
- 2-Hydroxybutanoic acid <=> 2-Oxobutanoate. 2-Hydroxybutanoic acid + NAD+ <=> 2-Oxobutanoate + NADH + H+ (R01000, EC 1.1.1.27). Catalysed by L-lactate dehydrogenase: ELD05_09710.
- Glycerone phosphate => Methylglyoxal. Glycerone phosphate <=> Methylglyoxal + Orthophosphate (R01016, EC 4.2.3.3). Catalysed by methylglyoxal synthase: mgsA (ELD05_06930).

The pathway described above: Propanoate metabolism - Caldicellulosiruptor changbaiensis
KEGG pathway ccha00640
Class: Metabolism > Carbohydrate metabolism
